Organism: Sphingomonas ginsenosidivorax. Proteins placed by automatic annotation (unreviewed entries).

Sub-pathway: protein N(6)-(lipoyl)lysine from octanoyl-[acyl-carrier-protein]
Step 1 of 2: lipoyl(octanoyl) transferase (EC 2.3.1.181). Genes: lipB (FSB78_01720, A0A5C6UKH0)
  octanoyl-[ACP] + L-lysyl-[protein] = N(6)-octanoyl-L-lysyl-[protein] + holo-[ACP] + H(+) [RHEA:17665]
Step 2 of 2: lipoyl synthase (EC 2.8.1.8). Genes: lipA (FSB78_05895, A0A5C6UCZ3)
  [[Fe-S] cluster scaffold protein carrying a second [4Fe-4S](2+) cluster] + N(6)-octanoyl-L-lysyl-[protein] + 2 oxidized [2Fe-2S]-[ferredoxin] + 2 S-adenosyl-L-methionine + 4 H(+) = [[Fe-S] cluster scaffold protein] + N(6)-[(R)-dihydrolipoyl]-L-lysyl-[protein] + 4 Fe(3+) + 2 hydrogen sulfide + 2 5'-deoxyadenosine + 2 L-methionine + 2 reduced [2Fe-2S]-[ferredoxin] [RHEA:16585]

Pathway: protein lipoylation via endogenous pathway (protein modification) in Sphingomonas ginsenosidivorax.
